# Protein modification > phosphorylation > TKL protein kinase superfamily > protein kinase (LRR-III)

Organism: Musa acuminata
Source: MapMan bin assignment (PLAZA 5.0)

Genes assigned to this bin (70):
Ma00_g00890, Ma01_g06950, Ma01_g08990, Ma01_g14440, Ma01_g22260, Ma02_g07950, Ma02_g11840, Ma02_g23480, Ma03_g02050, Ma03_g07390, Ma03_g09520, Ma03_g10830, Ma03_g15030, Ma03_g21520, Ma03_g21990, Ma03_g22340, Ma03_g28450, Ma03_g28780, Ma03_g29530, Ma03_g30590, Ma04_g04440, Ma04_g04650, Ma04_g06730, Ma04_g08960, Ma04_g09400,
Ma04_g09870, Ma04_g12930, Ma04_g20090, Ma04_g24170, Ma04_g30540, Ma04_g38240, Ma05_g04750, Ma05_g04900, Ma05_g06590, Ma05_g09560, Ma05_g14250, Ma05_g22210, Ma06_g05050, Ma06_g07550, Ma06_g26940, Ma06_g29900, Ma06_g29910, Ma06_g29920, Ma06_g30250, Ma07_g01020, Ma07_g06990, Ma07_g10960, Ma07_g14130, Ma07_g22310, Ma07_g23440,
Ma08_g14350, Ma08_g17790, Ma08_g21190, Ma08_g23690, Ma08_g25950, Ma08_g29170, Ma09_g15080, Ma09_g21980, Ma09_g23090, Ma09_g23550, Ma09_g24020, Ma10_g01470, Ma10_g02890, Ma10_g10000, Ma10_g18930, Ma10_g21900, Ma10_g25940, Ma11_g11880, Ma11_g18310, Ma11_g22070

Identifier: 18.4.1.3
Parent bin: Protein modification > phosphorylation > TKL protein kinase superfamily
